L-serine biosynthesis in Oryza brachyantha

Class: Amino-acid biosynthesis. Proteins placed by automatic annotation (unreviewed entries).

Other members. Genes: LOC102706980 (J3N9Q2)
